L-threonine degradation via oxydo-reductase pathway in Tenuifilum thalassicum

Class: Amino-acid degradation. Proteins placed by automatic annotation (unreviewed entries).

Sub-pathway: glycine from L-threonine
Step 2 of 2: glycine C-acetyltransferase (EC 2.3.1.29). Genes: kbl (FHG85_12245, A0A7D4BCM2)
  glycine + acetyl-CoA = (2S)-2-amino-3-oxobutanoate + CoA [RHEA:20736]
